MapMan bin: Multi-process regulation > SnRK1-kinase regulatory system > SnRK1-interacting factor (FLZ)
Species: Schrenkiella parvula
Database: MapMan bin assignment (PLAZA 5.0)
Identifier: 27.3.3
Parent bin: Multi-process regulation > SnRK1-kinase regulatory system

Genes assigned to this bin (18):
Sp1g17100, Sp1g19660, Sp1g40380, Sp2g11870, Sp2g19470, Sp2g28120, Sp3g20330, Sp4g05300, Sp4g26750, Sp5g00310, Sp5g00320, Sp5g02990, Sp5g30080, Sp5g33160, Sp6g23780, Sp6g32140, Sp7g16470, Sp7g36100
